# Streptomycin biosynthesis - Streptomyces koelreuteriae
KEGG pathway skg00521
Organism: Streptomyces koelreuteriae (Prokaryotes > Bacteria > Actinomycetota > Streptomyces)
The steps and any description are KEGG's general ones. This genome's genes are matched to them by orthology.
Class: Metabolism > Biosynthesis of other secondary metabolites

Streptomycin is an aminocyclitol-aminoglycoside antibiotic produced by Streptomyces griseus. Streptomycin consists of aminocyclitol (streptidine), 6-deoxyhexose (streptose), and N-methyl-L-glucosamine moieties, which are formed by independent biosynthetic pathways. All of the moieties are derived from D-glucose. The streptidine moiety is synthesized via myo-inositol, which is then oxidized at C-1 and transaminated to give scyllo-inosamine. After phosphorylation, the compound is transamidinated by arginine. The same procedure is repeated at the C-3 position. The streptose moiety is made from D-glucose via a dTDP-glucose pathway. The exact biosynthetic route for the N-methyl-L-glucosamine moiety is unknown, though the biosynthetic gene cluster have been proposed.

## dTDP-L-Rha biosynthesis, Glc-1P => dTDP-L-Rha (module M00793, complete in this genome)
(1) D-Glucose 1-phosphate => dTDP-glucose. dTTP + D-Glucose 1-phosphate <=> Diphosphate + dTDP-glucose (R02328, EC 2.7.7.24). Catalysed by glucose-1-phosphate thymidylyltransferase: KJK29_01665, rfbA (KJK29_16215).
(2) dTDP-glucose => dTDP-4-oxo-6-deoxy-D-glucose. dTDP-glucose <=> dTDP-4-oxo-6-deoxy-D-glucose + H2O (R06513, EC 4.2.1.46). Catalysed by dTDP-glucose 4,6-dehydratase: rfbB (KJK29_01660), rfbB (KJK29_16045), KJK29_38225.
(3) dTDP-4-oxo-6-deoxy-D-glucose <=> dTDP-4-dehydro-beta-L-rhamnose (R06514, EC 5.1.3.13). Catalysed by dTDP-4-dehydrorhamnose 3,5-epimerase: rfbC (KJK29_01645), rfbC (KJK29_33090).
(4) dTDP-4-dehydro-beta-L-rhamnose => dTDP-L-rhamnose. dTDP-L-rhamnose + NADP+ <=> dTDP-4-dehydro-beta-L-rhamnose + NADPH + H+ (R02777, EC 1.1.1.133). Catalysed by dTDP-4-dehydrorhamnose reductase: rfbD (KJK29_01655).

## Further reactions
  D-Glucose 1-phosphate <=> D-Glucose 6-phosphate (R08639, EC 5.4.2.2). Catalysed by phosphoglucomutase: pgm (KJK29_38425).
  D-Glucose 6-phosphate <=> 1D-myo-Inositol 3-phosphate (R07324, EC 5.5.1.4). Catalysed by myo-inositol-1-phosphate synthase: KJK29_05055, KJK29_18815.
  1D-myo-Inositol 3-phosphate => myo-Inositol. 1D-myo-Inositol 3-phosphate + H2O <=> myo-Inositol + Orthophosphate (R01187, EC 3.1.3.25). Catalysed by myo-inositol-1(or 4)-monophosphatase: KJK29_08440, KJK29_36835.
  myo-Inositol => 2,4,6/3,5-Pentahydroxycyclohexanone. myo-Inositol + NAD+ <=> 2,4,6/3,5-Pentahydroxycyclohexanone + NADH + H+ (R01183, EC 1.1.1.18). Catalysed by myo-inositol 2-dehydrogenase / D-chiro-inositol 1-dehydrogenase: KJK29_03855, KJK29_03870, KJK29_05925.
  D-Glucose => D-Glucose 6-phosphate. ATP + D-Glucose <=> ADP + D-Glucose 6-phosphate (R00299, EC 2.7.1.2). Catalysed by glucokinase: KJK29_05915, KJK29_20800, KJK29_28275, KJK29_35290.

## Modules complete in this genome
  dTDP-L-Rha biosynthesis, Glc-1P => dTDP-L-Rha (M00793)
